A KEGG organism pathway
Organism: Mycoplasmopsis bovirhinis (Prokaryotes > Bacteria > Mycoplasmatota > Mycoplasmopsis)
The steps and any description are KEGG's general ones. This genome's genes are matched to them by orthology.
Only part of this genome's gene assignments is listed here.

Reactions
  Starch => D-Glucose 1-phosphate. Starch + Orthophosphate <=> Amylose + D-Glucose 1-phosphate (R02111, EC 2.4.1.1). Catalysed by pullulanase: CO229_00670.
  beta-D-Glucose 1-phosphate <=> D-Glucose 6-phosphate (R11310, EC 5.4.2.6). Catalysed by beta-phosphoglucomutase: pgmB (CO229_00655).
  Starch <=> Dextrin + Maltose (R02112, EC 3.2.1.1). Catalysed by alpha-amylase: CO229_00720, CO229_00775.
  Maltodextrin => Maltose. Maltodextrin + H2O <=> Maltose (R11262, EC 3.2.1.1). Catalysed by alpha-amylase: CO229_00720, CO229_00775.
  Sucrose => D-Glucose + D-Fructose. Sucrose + H2O <=> D-Fructose + D-Glucose (R00801, EC 3.2.1.26). Catalysed by beta-fructofuranosidase: CO229_02455.
  Sucrose 6-phosphate => D-Fructose + D-Glucose 6-phosphate. Sucrose 6-phosphate + H2O <=> D-Fructose + D-Glucose 6-phosphate (R03921, EC 3.2.1.26). Catalysed by beta-fructofuranosidase: CO229_02455.

This pathway is Starch and sucrose metabolism - Mycoplasmopsis bovirhinis.
KEGG pathway mboh00500
Class: Metabolism > Carbohydrate metabolism
